Organism: Aquilegia oxysepala
Source: MapMan bin assignment (PLAZA 5.0)

Genes assigned to this bin (4):
Aqoxy6G01164, Aqoxy1G03996, Aqoxy4G01844, Aqoxy1G03997

MapMan bin: Lipid metabolism > glycerolipid biosynthesis > diacylglycerol > phosphatidate phosphatase (LPP-epsilon)
Identifier: 5.2.2.4
Parent bin: Lipid metabolism > glycerolipid biosynthesis > diacylglycerol
